Organism: Selaginella moellendorffii
Source: MapMan bin assignment (PLAZA 5.0)

Genes assigned to this bin (1):
- SMO358G0086

MapMan bin: DNA damage response > nucleotide excision repair (NER) > multi-functional TFIIh complex > core module > subunit TFB4
Identifier: 14.6.3.2.6
Parent bin: DNA damage response > nucleotide excision repair (NER) > multi-functional TFIIh complex > core module
